Type V secretion system in Pelobacter propionicus DSM 2379

Genome GCF_000015045.1 (Thermodesulfobacteriota); 1 of 4 orthologous groups present.

- TamB, Autotransporter translocation and assembly protein TamB (COG2911): PPRO_RS16260 (WP_011737075.1, 1325 aa)
Not found in this genome: FhaC (COG2831), Hia (COG5295), EstA (COG5571)
